L-arginine biosynthesis in Chitinophaga oryziterrae

Class: Amino-acid biosynthesis. Proteins placed by automatic annotation (unreviewed entries).

Sub-pathway: N(2)-acetyl-L-ornithine from L-glutamate
Step 2 of 4: acetylglutamate kinase (EC 2.7.2.8). Genes: argB (GO495_03595, A0A6N8J5W6)
  N-acetyl-L-glutamate + ATP = N-acetyl-L-glutamyl 5-phosphate + ADP [RHEA:14629]
Step 3 of 4: N-acetyl-gamma-glutamyl-phosphate reductase (EC 1.2.1.38). Genes: argC (GO495_03580, A0A6N8J3Q0)
  N-acetyl-L-glutamate 5-semialdehyde + phosphate + NADP(+) = N-acetyl-L-glutamyl 5-phosphate + NADPH + H(+) [RHEA:21588]

Sub-pathway: carbamoyl phosphate from bicarbonate
Step 1 of 1: carbamoyl-phosphate synthase (glutamine-hydrolyzing) (EC 6.3.5.5). Genes: carA (GO495_08575, A0A6N8J8L4)
  hydrogencarbonate + L-glutamine + 2 ATP + H2O = carbamoyl phosphate + L-glutamate + 2 ADP + phosphate + 2 H(+) [RHEA:18633]
  L-glutamine + H2O = L-glutamate + NH4(+) [RHEA:15889]

Sub-pathway: L-arginine from L-ornithine and carbamoyl phosphate
Step 3 of 3: argininosuccinate lyase (EC 4.3.2.1). Genes: argH (GO495_03605, A0A6N8J4U2)
  2-(N(omega)-L-arginino)succinate = fumarate + L-arginine [RHEA:24020]

Not placed at a step:
Member: N-succinylornithine carbamoyltransferase (EC 2.1.3.11). Genes: argF' (GO495_03590, A0A6N8J369)
  N(2)-succinyl-L-ornithine + carbamoyl phosphate = N(2)-succinyl-L-citrulline + phosphate + H(+) [RHEA:25884]
Other members. Genes: GO495_03575 (A0A6N8J647)
